A KEGG organism pathway
Organism: Latilactobacillus graminis (Prokaryotes > Bacteria > Bacilli > Latilactobacillus)
The steps and any description are KEGG's general ones. This genome's genes are matched to them by orthology.

Reactions:
  Rutin => Isoquercitrin. Rutin + H2O <=> Isoquercitrin + beta-L-Rhamnose (R13063, EC 3.2.1.40). Catalysed by alpha-L-rhamnosidase: LG542_07885, LG542_07895.
  Naringin => Naringenin 7-O-beta-D-glucoside. Naringin + H2O <=> Naringenin 7-O-beta-D-glucoside + beta-L-Rhamnose (R13064, EC 3.2.1.40). Catalysed by alpha-L-rhamnosidase: LG542_07885, LG542_07895.

The pathway described above: Degradation of flavonoids - Latilactobacillus graminis
KEGG pathway lgm00946
Class: Metabolism > Biosynthesis of other secondary metabolites

Flavonoids are polyphenolic compounds with the C6-C3-C6 skeleton structure. Natural flavonoids, including their O-glycoside and C-glycoside forms, are synthesized as plant secondary metabolites and thus ubiquitously found in foods of plant origin. Because of the potential health benefits of dietary flavonoids, there has been much interest in characterizing the involvement of gut microbiome and identifying key metabolites and their interactions. For example, equol metabolized from soy products is known to have estrogenic activity.
